Protein sumoylation in Sphaerulina musiva SO2202

Class: Protein modification. Proteins placed by automatic annotation (unreviewed entries).

Other members. Genes: SEPMUDRAFT_151307 (N1QFE4), SEPMUDRAFT_149593 (N1QGS6), SEPMUDRAFT_22326 (N1QNY0)
